Tetrahydrofolate biosynthesis in Aureimonas pseudogalii

Class: Cofactor biosynthesis. Proteins placed by automatic annotation (unreviewed entries).

Sub-pathway: 7,8-dihydrofolate from 2-amino-4-hydroxy-6-hydroxymethyl-7,8-dihydropteridine diphosphate and 4-aminobenzoate
Step 2 of 2: tetrahydrofolate synthase (EC 6.3.2.17); dihydrofolate synthase (EC 6.3.2.12). Genes: GGR04_001581 (A0A7W6H3J0)
  (6S)-5,6,7,8-tetrahydrofolyl-(gamma-L-Glu)(n) + L-glutamate + ATP = (6S)-5,6,7,8-tetrahydrofolyl-(gamma-L-Glu)(n+1) + ADP + phosphate + H(+) [RHEA:10580]
  7,8-dihydropteroate + L-glutamate + ATP = 7,8-dihydrofolate + ADP + phosphate + H(+) [RHEA:23584]
  10-formyltetrahydrofolyl-(gamma-L-Glu)(n) + L-glutamate + ATP = 10-formyltetrahydrofolyl-(gamma-L-Glu)(n+1) + ADP + phosphate + H(+) [RHEA:51904]
  (6R)-5,10-methylenetetrahydrofolyl-(gamma-L-Glu)(n) + L-glutamate + ATP = (6R)-5,10-methylenetetrahydrofolyl-(gamma-L-Glu)(n+1) + ADP + phosphate + H(+) [RHEA:51912]

Not placed at a step:
Other members. Genes: GGR04_002325 (A0A7W6ECQ8), GGR04_003016 (A0A7W6H5W8)
